Organism: Lutibacter profundi. Proteins placed by automatic annotation (unreviewed entries).

Sub-pathway: adenosylcobalamin from cob(II)yrinate a,c-diamide
Step 2 of 7: corrinoid adenosyltransferase (EC 2.5.1.17). Genes: Lupro_01095 (A0A0X8G4J8)
  2 cob(II)alamin + reduced [electron-transfer flavoprotein] + 2 ATP = 2 adenosylcob(III)alamin + 2 triphosphate + oxidized [electron-transfer flavoprotein] + 3 H(+) [RHEA:28671]
  2 cob(II)yrinate a,c diamide + reduced [electron-transfer flavoprotein] + 2 ATP = 2 adenosylcob(III)yrinate a,c-diamide + 2 triphosphate + oxidized [electron-transfer flavoprotein] + 3 H(+) [RHEA:11528]

Pathway: adenosylcobalamin biosynthesis (cofactor biosynthesis) in Lutibacter profundi.
